beta-Lactam resistance - Brevibacillus humidisoli
KEGG pathway bhui01501
Organism: Brevibacillus humidisoli (Prokaryotes > Bacteria > Bacilli > Brevibacillus)
Projected from a reference pathway through KEGG orthologs, so not all of it need apply to this organism.
Class: Human Diseases > Drug resistance: antimicrobial

Interactions and regulation (reference wiring, genes placed by orthology)
* Key: -> activation, -| inhibition, => induced expression, =| repressed expression, --- binding, -+- dissociation, ..> indirect effect, -/- lost interaction, ... state change.
* beta-Lactam antibiotics -| LOK74_03220 [mrcA]; LOK74_14965 [pbp2A]; the complex of LOK74_09630 [acrB] group (LOK74_09630 [acrB], LOK74_14820 [acrB], LOK74_17270 [acrB], LOK74_19670 [acrB], LOK74_23175 [acrB]) + LOK74_09635 [acrA] group (LOK74_09635 [acrA], LOK74_13025 [acrA], LOK74_14815 [acrA], LOK74_17275 [acrA], LOK74_19675 [acrA], LOK74_23180 [acrA]); LOK74_23980 [abcA]
* beta-Lactam antibiotics -> LOK74_07855 [oppA] group (LOK74_07855 [oppA], LOK74_10385 [oppA], LOK74_23545 [oppA], LOK74_10380 [oppB], LOK74_20335 [oppB], LOK74_10375 [oppC], LOK74_20340 [oppC], LOK74_04845 [oppD], LOK74_10370 [oppD], LOK74_20345 [oppD], LOK74_04850 [oppF], LOK74_10365 [oppF], LOK74_20350 [oppF]) (indirect effect)
* beta-Lactam antibiotics -> LOK74_13035 [blaR1]/LOK74_16885 [blaR1]
* LOK74_13035 [blaR1]/LOK74_16885 [blaR1] -| LOK74_16890 [blaI]
* LOK74_07855 [oppA] group -> nagZ/LOK74_15940 [nagZ] (indirect effect)
* nagZ/LOK74_15940 [nagZ] -| LOK74_16890 [blaI] (indirect effect)

Genes
* nagZ (LOK74_15880): beta-N-acetylhexosaminidase [K01207; EC 3.2.1.52]
* LOK74_15940: glycoside hydrolase family 3 protein [K01207; EC 3.2.1.52]
* LOK74_07855: peptide ABC transporter substrate-binding protein [K15580]
* LOK74_10385: peptide ABC transporter substrate-binding protein [K15580]
* LOK74_23545: peptide ABC transporter substrate-binding protein [K15580]
* LOK74_10380: ABC transporter permease [K15581]
* LOK74_20335: ABC transporter permease [K15581]
* LOK74_10375: ABC transporter permease [K15582]
* LOK74_20340: ABC transporter permease [K15582]
* LOK74_04845: ATP-binding cassette domain-containing protein [K15583]
* LOK74_10370: ABC transporter ATP-binding protein [K15583]
* LOK74_20345: ABC transporter ATP-binding protein [K15583]
* LOK74_04850: dipeptide/oligopeptide/nickel ABC transporter ATP-binding protein [K10823]
* LOK74_10365: ATP-binding cassette domain-containing protein [K10823]
* LOK74_20350: ATP-binding cassette domain-containing protein [K10823]
* LOK74_13035: M56 family metallopeptidase [K02172]
* LOK74_16885: M23/M56 family metallopeptidase [K02172]
* LOK74_16890: BlaI/MecI/CopY family transcriptional regulator [K02171]
* LOK74_09635: efflux RND transporter periplasmic adaptor subunit [K03585]
* LOK74_13025: efflux RND transporter periplasmic adaptor subunit [K03585]
* LOK74_14815: efflux RND transporter periplasmic adaptor subunit [K03585]
* LOK74_17275: efflux RND transporter periplasmic adaptor subunit [K03585]
* LOK74_19675: efflux RND transporter periplasmic adaptor subunit [K03585]
* LOK74_23180: efflux RND transporter periplasmic adaptor subunit [K03585]
* LOK74_09630: efflux RND transporter permease subunit [K18138]
* LOK74_14820: efflux RND transporter permease subunit [K18138]
* LOK74_17270: efflux RND transporter permease subunit [K18138]
* LOK74_19670: efflux RND transporter permease subunit [K18138]
* LOK74_23175: efflux RND transporter permease subunit [K18138]
* LOK74_23980: ABC transporter ATP-binding protein/permease [K18104; EC 7.6.2.2]
* LOK74_03220: transglycosylase domain-containing protein [K05366; EC 2.4.99.28, 3.4.16.4]
* LOK74_14965: PBP1A family penicillin-binding protein [K12555; EC 2.4.99.28, 3.4.16.4]
